One subsystem of EMBL GEMs Mycoplasma lipofaciens ATCC 35015, a genome-scale metabolic model of Mycoplasma lipofaciens ATCC 35015: 86 reactions and 7 genes.
The model file names no subsystems; reactions are grouped by the subsystem or pathway that their identifiers have in BiGG, VMH, KEGG or MetaCyc, so a group may be only a fragment of its pathway.

- 2-Acyl-sn-glycero-3-phosphoethanolamine (n-C14:1) + ATP + Tetradecenoate (n-C14:1) -> AMP + Phosphatidylethanolamine (ditetradec-7-enoyl, n-C14:1) + Diphosphate in the cytosol. 2-acyl-glycerophospho-ethanolamine acyltransferase (n-C14:1), no gene assigned.
- Dodecanoyl-ACP (n-C12:0ACP) + H+ + Phosphate -> Acyl carrier protein + Dodecanoly-phosphate (n-C12:0) in the cytosol. Acyl-(acyl carrier protein):phosphate acyltransferase (C12:0), encoded by WP_027120339.1.
- Dodecanoly-phosphate (n-C12:0) + H2O -> Dodecanoate (n-C12:0) + 2 H+ + Phosphate in the cytosol. Acylphosphatase (C12:0), no gene assigned.
- 2-Acyl-sn-glycero-3-phosphoethanolamine (n-C12:0) + ATP + Dodecanoate (n-C12:0) -> AMP + Phosphatidylethanolamine (didodecanoyl, n-C12:0) + Diphosphate in the cytosol. 2-acyl-glycerophospho-ethanolamine acyltransferase (n-C12:0), no gene assigned.
- 2-Acyl-sn-glycero-3-phosphoglycerol (n-C12:0) + ATP + Dodecanoate (n-C12:0) -> AMP + Phosphatidylglycerol (didodecanoyl, n-C12:0) + Diphosphate in the cytosol. 2-acyl-glycerophospho-glycerol acyltransferase (n-C12:0), no gene assigned.
- H+ + Myristoyl-ACP (n-C14:0ACP) + Phosphate -> Acyl carrier protein + Tetradecanoyl-phosphate (n-C14:0) in the cytosol. Acyl-(acyl carrier protein):phosphate acyltransferase (C14:0), encoded by WP_027120339.1.
- H2O + Tetradecanoyl-phosphate (n-C14:0) -> 2 H+ + Phosphate + Tetradecanoate (n-C14:0) in the cytosol. Acylphosphatase (C14:0), no gene assigned.
- 2-Acyl-sn-glycero-3-phosphoethanolamine (n-C14:0) + ATP + Tetradecanoate (n-C14:0) -> AMP + Phosphatidylethanolamine (ditetradecanoyl, n-C14:0) + Diphosphate in the cytosol. 2-acyl-glycerophospho-ethanolamine acyltransferase (n-C14:0), no gene assigned.
- H+ + Palmitoyl-ACP (n-C16:0ACP) + Phosphate -> Acyl carrier protein + Hexadecanoyl-phosphate (n-C16:0) in the cytosol. Acyl-(acyl carrier protein):phosphate acyltransferase (C16:0), encoded by WP_027120339.1.
- H2O + Hexadecanoyl-phosphate (n-C16:0) -> 2 H+ + Hexadecanoate (n-C16:0) + Phosphate in the cytosol. Acylphosphatase (C16:0), no gene assigned.
- 2-Acyl-sn-glycero-3-phosphoethanolamine (n-C16:0) + ATP + Hexadecanoate (n-C16:0) -> AMP + Phosphatidylethanolamine (dihexadecanoyl, n-C16:0) + Diphosphate in the cytosol. 2-acyl-glycerophospho-ethanolamine acyltransferase (n-C16:0) (EC 2.3.1.40), no gene assigned.
- 2-Acyl-sn-glycero-3-phosphoglycerol (n-C16:0) + ATP + Hexadecanoate (n-C16:0) -> AMP + Phosphatidylglycerol (dihexadecanoyl, n-C16:0) + Diphosphate in the cytosol. 2-acyl-glycerophospho-glycerol acyltransferase (n-C16:0), no gene assigned.
- H+ + Cis-hexadec-9-enoyl-[acyl-carrier protein] (n-C16:1) + Phosphate -> Acyl carrier protein + Hexadecanoyl-phosphate (n-C16:1) in the cytosol. Acyl-(acyl carrier protein):phosphate acyltransferase (C16:1), encoded by WP_027120339.1.
- H2O + Hexadecanoyl-phosphate (n-C16:1) -> 2 H+ + Hexadecenoate (n-C16:1) + Phosphate in the cytosol. Acylphosphatase (C16:1), no gene assigned.
- H+ + Octadecanoyl-ACP (n-C18:0ACP) + Phosphate -> Acyl carrier protein + Octadecanoyl-phosphate (n-C18:0) in the cytosol. Acyl-(acyl carrier protein):phosphate acyltransferase (C18:0), encoded by WP_027120339.1.
- H2O + Octadecanoyl-phosphate (n-C18:0) -> 2 H+ + Octadecanoate (n-C18:0) + Phosphate in the cytosol. Acylphosphatase (C18:0), no gene assigned.
- 2-Acyl-sn-glycero-3-phosphoethanolamine (n-C18:0) + ATP + Octadecanoate (n-C18:0) -> AMP + Phosphatidylethanolamine (dioctadecanoyl, n-C18:0) + Diphosphate in the cytosol. 2-acyl-glycerophospho-ethanolamine acyltransferase (n-C18:0) (EC 2.3.1.40), no gene assigned.
- H+ + Cis-octadec-11-enoyl-[acyl-carrier protein] (n-C18:1) + Phosphate -> Acyl carrier protein + Octadecanoyl-phosphate (n-C18:1) in the cytosol. Acyl-(acyl carrier protein):phosphate acyltransferase (C18:1), encoded by WP_027120339.1.
- H2O + Octadecanoyl-phosphate (n-C18:1) -> 2 H+ + Octadecenoate (n-C18:1) + Phosphate in the cytosol. Acylphosphatase (C18:1), no gene assigned.
- 2-Acyl-sn-glycero-3-phosphoethanolamine (n-C18:1) + ATP + Octadecenoate (n-C18:1) -> AMP + Phosphatidylethanolamine (dioctadec-11-enoyl, n-C18:1) + Diphosphate in the cytosol. 2-acyl-glycerophospho-ethanolamine acyltransferase (n-C18:1), no gene assigned.
- 1,2-Diacyl-sn-glycerol (didodecanoyl, n-C12:0) + ATP -> ADP + H+ + 1,2-didodecanoyl-sn-glycerol 3-phosphate in the cytosol. Diacylglycerol kinase (n-C12:0), no gene assigned.
- CTP + H+ + 1,2-didodecanoyl-sn-glycerol 3-phosphate -> CDP-1,2-didodecanoylglycerol + Diphosphate in the cytosol. CDP-diacylglycerol synthetase (n-C12:0) (EC 2.7.7.41), encoded by WP_027120344.1 or WP_027120510.1.
- CDP-1,2-didodecanoylglycerol + Glycerol 3-phosphate -> CMP + H+ + Phosphatidylglycerophosphate (didodecanoyl, n-C12:0) in the cytosol. Phosphatidylglycerol synthase (n-C12:0) (EC 2.7.8.5), encoded by WP_027120676.1.
- 1,2-Diacyl-sn-glycerol (dihexadec-9-enoyl, n-C16:1) + ATP -> ADP + H+ + 1,2-dihexadec-9-enoyl-sn-glycerol 3-phosphate in the cytosol. Diacylglycerol kinase (n-C16:1), no gene assigned.
- CTP + H+ + 1,2-dihexadec-9-enoyl-sn-glycerol 3-phosphate -> CDP-1,2-dihexadec-9-enoylglycerol + Diphosphate in the cytosol. CDP-diacylglycerol synthetase (n-C16:1) (EC 2.7.7.41), encoded by WP_027120344.1 or WP_027120510.1.
- CDP-1,2-dihexadec-9-enoylglycerol + Glycerol 3-phosphate -> CMP + H+ + Phosphatidylglycerophosphate (dihexadec-9-enoyl, n-C16:1) in the cytosol. Phosphatidylglycerol synthase (n-C16:1) (EC 2.7.8.5), encoded by WP_027120676.1.
- H2O + Phosphatidylglycerophosphate (dihexadec-9-enoyl, n-C16:1) -> Phosphatidylglycerol (dihexadec-9-enoyl, n-C16:1) + Phosphate in the cytosol. Phosphatidylglycerol phosphate phosphatase (n-C16:1) (EC 3.1.3.27), no gene assigned.
- CDP-1,2-dihexadec-9-enoylglycerol + L-Serine -> CMP + H+ + Phosphatidylserine (dihexadec-9-enoyl, n-C16:1) in the cytosol. Phosphatidylserine syntase (n-C16:1) (EC 2.7.8.8), no gene assigned.
- H+ + Phosphatidylserine (dihexadec-9-enoyl, n-C16:1) -> CO2 + Phosphatidylethanolamine (dihexadec-9enoyl, n-C16:1) in the cytosol. Phosphatidylserine decarboxylase (n-C16:1) (EC 4.1.1.65), no gene assigned.
- 2-Acyl-sn-glycero-3-phosphoethanolamine (n-C16:1) + H2O -> Sn-Glycero-3-phosphoethanolamine + H+ + Hexadecenoate (n-C16:1) in the cytosol. Lysophospholipase L2 (2-acylglycerophosphoethanolamine, n-C16:1), no gene assigned.
- Sn-Glycero-3-phosphoethanolamine + H2O -> Ethanolamine + Glycerol 3-phosphate + H+ in the cytosol. Glycerophosphodiester phosphodiesterase (Glycerophosphoethanolamine) (EC 3.1.4.46), no gene assigned.
- Dodecanoyl-ACP (n-C12:0ACP) + Glycerol 3-phosphate -> 1-dodecanoyl-sn-glycerol 3-phosphate + Acyl carrier protein in the cytosol. Glycerol-3-phosphate acyltransferase (C12:0) (EC 2.3.1.15), encoded by WP_027120339.1.
- 1-dodecanoyl-sn-glycerol 3-phosphate + Dodecanoyl-ACP (n-C12:0ACP) -> Acyl carrier protein + 1,2-didodecanoyl-sn-glycerol 3-phosphate in the cytosol. 1-tetradecanoyl-sn-glycerol 3-phosphate O-acyltransferase (n-C12:0) (EC 2.3.1.51), encoded by WP_027120802.1.
- Glycerol 3-phosphate + Myristoyl-ACP (n-C14:0ACP) -> 1-tetradecanoyl-sn-glycerol 3-phosphate + Acyl carrier protein in the cytosol. Glycerol-3-phosphate acyltransferase (C14:0) (EC 2.3.1.15), encoded by WP_027120339.1.
- 1-tetradecanoyl-sn-glycerol 3-phosphate + Myristoyl-ACP (n-C14:0ACP) -> Acyl carrier protein + 1,2-ditetradecanoyl-sn-glycerol 3-phosphate in the cytosol. 1-tetradecanoyl-sn-glycerol 3-phosphate O-acyltransferase (n-C14:0) (EC 2.3.1.51), encoded by WP_027120802.1.
- CTP + H+ + 1,2-ditetradecanoyl-sn-glycerol 3-phosphate -> CDP-1,2-ditetradecanoylglycerol + Diphosphate in the cytosol. CDP-diacylglycerol synthetase (n-C14:0) (EC 2.7.7.41), encoded by WP_027120344.1 or WP_027120510.1.
- CDP-1,2-ditetradecanoylglycerol + Glycerol 3-phosphate -> CMP + H+ + Phosphatidylglycerophosphate (ditetradecanoyl, n-C14:0) in the cytosol. Phosphatidylglycerol synthase (n-C14:0), encoded by WP_027120676.1.
- H2O + Phosphatidylglycerophosphate (ditetradecanoyl, n-C14:0) -> Phosphatidylglycerol (ditetradecanoyl, n-C14:0) + Phosphate in the cytosol. Phosphatidylglycerol phosphate phosphatase (n-C14:0), no gene assigned.
- Glycerol 3-phosphate + Palmitoyl-ACP (n-C16:0ACP) -> 1-hexadecanoyl-sn-glycerol 3-phosphate + Acyl carrier protein in the cytosol. Glycerol-3-phosphate acyltransferase (C16:0) (EC 2.3.1.15), encoded by WP_027120339.1 or WP_027120640.1.
- 1-hexadecanoyl-sn-glycerol 3-phosphate + Palmitoyl-ACP (n-C16:0ACP) -> Acyl carrier protein + 1,2-dihexadecanoyl-sn-glycerol 3-phosphate in the cytosol. 1-hexadecanoyl-sn-glycerol 3-phosphate O-acyltransferase (n-C16:0) (EC 2.3.1.51), encoded by WP_027120802.1.
- CTP + H+ + 1,2-dihexadecanoyl-sn-glycerol 3-phosphate -> CDP-1,2-dihexadecanoylglycerol + Diphosphate in the cytosol. CDP-diacylglycerol synthetase (n-C16:0) (EC 2.7.7.41), encoded by WP_027120344.1 or WP_027120510.1.
- CDP-1,2-dihexadecanoylglycerol + Glycerol 3-phosphate -> CMP + H+ + Phosphatidylglycerophosphate (dihexadecanoyl, n-C16:0) in the cytosol. Phosphatidylglycerol synthase (n-C16:0) (EC 2.7.8.5), encoded by WP_027120676.1.
- Glycerol 3-phosphate + Cis-hexadec-9-enoyl-[acyl-carrier protein] (n-C16:1) -> 1-hexadec-9-enoyl-sn-glycerol 3-phosphate + Acyl carrier protein in the cytosol. Glycerol-3-phosphate acyltransferase (C16:1) (EC 2.3.1.15), encoded by WP_027120339.1 or WP_027120640.1.
- 1-hexadec-9-enoyl-sn-glycerol 3-phosphate + Cis-hexadec-9-enoyl-[acyl-carrier protein] (n-C16:1) -> Acyl carrier protein + 1,2-dihexadec-9-enoyl-sn-glycerol 3-phosphate in the cytosol. 1-hexadec-7-enoyl-sn-glycerol 3-phosphate O-acyltransferase (n-C16:1) (EC 2.3.1.51), encoded by WP_027120802.1.
- Glycerol 3-phosphate + Octadecanoyl-ACP (n-C18:0ACP) -> 1-octadecanoyl-sn-glycerol 3-phosphate + Acyl carrier protein in the cytosol. Glycerol-3-phosphate acyltransferase (C18:0) (EC 2.3.1.15), encoded by WP_027120339.1 or WP_027120640.1.
- 1-octadecanoyl-sn-glycerol 3-phosphate + Octadecanoyl-ACP (n-C18:0ACP) -> Acyl carrier protein + 1,2-dioctadecanoyl-sn-glycerol 3-phosphate in the cytosol. 1-octadecanoyl-sn-glycerol 3-phosphate O-acyltransferase (n-C18:0) (EC 2.3.1.51), encoded by WP_027120802.1.
- CTP + H+ + 1,2-dioctadecanoyl-sn-glycerol 3-phosphate -> CDP-1,2-dioctadecanoylglycerol + Diphosphate in the cytosol. CDP-diacylglycerol synthetase (n-C18:0) (EC 2.7.7.41), encoded by WP_027120344.1 or WP_027120510.1.
- CDP-1,2-dioctadecanoylglycerol + Glycerol 3-phosphate -> CMP + H+ + Phosphatidylglycerophosphate (dioctadecanoyl, n-C18:0) in the cytosol. Phosphatidylglycerol synthase (n-C18:0) (EC 2.7.8.5), encoded by WP_027120676.1.
- H2O + Phosphatidylglycerophosphate (dioctadecanoyl, n-C18:0) -> Phosphatidylglycerol (dioctadecanoyl, n-C18:0) + Phosphate in the cytosol. Phosphatidylglycerol phosphate phosphatase (n-C18:0) (EC 3.1.3.27), no gene assigned.
- Glycerol 3-phosphate + Cis-octadec-11-enoyl-[acyl-carrier protein] (n-C18:1) -> 1-octadec-11-enoyl-sn-glycerol 3-phosphate + Acyl carrier protein in the cytosol. Glycerol-3-phosphate acyltransferase (C18:1) (EC 2.3.1.15), encoded by WP_027120339.1 or WP_027120640.1.
- 1-octadec-11-enoyl-sn-glycerol 3-phosphate + Cis-octadec-11-enoyl-[acyl-carrier protein] (n-C18:1) -> Acyl carrier protein + 1,2-dioctadec-11-enoyl-sn-glycerol 3-phosphate in the cytosol. 1-octadec-7-enoyl-sn-glycerol 3-phosphate O-acyltransferase (n-C18:1) (EC 2.3.1.51), encoded by WP_027120802.1.
- CTP + H+ + 1,2-dioctadec-11-enoyl-sn-glycerol 3-phosphate -> CDP-1,2-dioctadec-11-enoylglycerol + Diphosphate in the cytosol. CDP-diacylglycerol synthetase (n-C18:1) (EC 2.7.7.41), encoded by WP_027120344.1 or WP_027120510.1.
- CDP-1,2-dioctadec-11-enoylglycerol + Glycerol 3-phosphate -> CMP + H+ + Phosphatidylglycerophosphate (dioctadec-11-enoyl, n-C18:1) in the cytosol. Phosphatidylglycerol synthase (n-C18:1) (EC 2.7.8.5), encoded by WP_027120676.1.
- H2O + Phosphatidylglycerophosphate (dioctadec-11-enoyl, n-C18:1) -> Phosphatidylglycerol (dioctadec-11-enoyl, n-C18:1) + Phosphate in the cytosol. Phosphatidylglycerol phosphate phosphatase (n-C18:1) (EC 3.1.3.27), no gene assigned.
- Glycerol 3-phosphate + NAD+ <-> Dihydroxyacetone phosphate + H+ + NADH in the cytosol. Glycerol-3-phosphate dehydrogenase (NAD) (EC 1.1.1.94), encoded by WP_027120514.1.
- H2O + 1,2-didodecanoyl-sn-glycerol 3-phosphate -> 1,2-Diacyl-sn-glycerol (didodecanoyl, n-C12:0) + Phosphate in the periplasm. Phosphatidate phosphatase (periplasmic, n-C12:0), no gene assigned.
- H2O + Phosphatidylglycerophosphate (didodecanoyl, n-C12:0) -> Phosphatidylglycerol (didodecanoyl, n-C12:0) + Phosphate in the periplasm. Phosphatidylglycerol phosphate phosphatase (periplasm, n-C14:0) (EC 3.1.3.27), no gene assigned.
- H2O + Phosphatidylglycerol (didodecanoyl, n-C12:0) -> 2-Acyl-sn-glycero-3-phosphoglycerol (n-C12:0) + Dodecanoate (n-C12:0) + H+ in the periplasm. Phospholipase A1 (phosphatidylglycerol, n-C12:0) (periplasm), no gene assigned.
- H2O + Phosphatidylglycerol (didodecanoyl, n-C12:0) -> 1-Acyl-sn-glycero-3-phosphoglycerol (n-C12:0) + Dodecanoate (n-C12:0) + H+ in the periplasm. Phospholipase A2 (phosphatidylglycerol, n-C12:0) (periplasm), no gene assigned.
- 1-Acyl-sn-glycero-3-phosphoglycerol (n-C12:0) + H2O -> Dodecanoate (n-C12:0) + Glycerophosphoglycerol + H+ in the periplasm. Lysophospholipase L1 (2-acylglycerophosphoglycerol, n-C12:0) (periplasm), no gene assigned.
- H2O + Phosphatidylglycerophosphate (dihexadecanoyl, n-C16:0) -> Phosphatidylglycerol (dihexadecanoyl, n-C16:0) + Phosphate in the periplasm. Phosphatidylglycerol phosphate phosphatase (periplasm, n-C16:0) (EC 3.1.3.27), no gene assigned.
- H2O + Phosphatidylglycerol (dihexadecanoyl, n-C16:0) -> 2-Acyl-sn-glycero-3-phosphoglycerol (n-C16:0) + H+ + Hexadecanoate (n-C16:0) in the periplasm. Phospholipase A1 (phosphatidylglycerol, n-C16:0) (periplasm), no gene assigned.
- H2O + Phosphatidylglycerol (dihexadecanoyl, n-C16:0) -> 1-Acyl-sn-glycero-3-phosphoglycerol (n-C16:0) + H+ + Hexadecanoate (n-C16:0) in the periplasm. Phospholipase A2 (phosphatidylglycerol, n-C16:0) (periplasm), no gene assigned.
- 1-Acyl-sn-glycero-3-phosphoglycerol (n-C16:0) + H2O -> Glycerophosphoglycerol + H+ + Hexadecanoate (n-C16:0) in the periplasm. Lysophospholipase L1 (2-acylglycerophosphoglycerol, n-C16:0) (periplasm), no gene assigned.
- H2O + Phosphatidylglycerophosphate (dihexadec-9-enoyl, n-C16:1) -> Phosphatidylglycerol (dihexadec-9-enoyl, n-C16:1) + Phosphate in the periplasm. Phosphatidylglycerol phosphate phosphatase (periplasm, n-C16:1) (EC 3.1.3.27), no gene assigned.
- 2 Phosphatidylglycerol (dihexadec-9-enoyl, n-C16:1) <-> Cardiolipin (tetrahexadec-9-enoyl, n-C16:1) + Glycerol in the periplasm. Cardiolipin synthase (periplasmic, n-C16:1), no gene assigned.
- Cardiolipin (tetrahexadec-9-enoyl, n-C16:1) + H2O -> H+ + 1,2-dihexadec-9-enoyl-sn-glycerol 3-phosphate + Phosphatidylglycerol (dihexadec-9-enoyl, n-C16:1) in the periplasm. Cardiolipin hydrolase (periplasm, n-C16:1), no gene assigned.
- H2O + 1,2-dihexadec-9-enoyl-sn-glycerol 3-phosphate -> 1,2-Diacyl-sn-glycerol (dihexadec-9-enoyl, n-C16:1) + Phosphate in the periplasm. Phosphatidate phosphatase (periplasmic, n-C16:1), no gene assigned.
- H2O + Phosphatidylglycerophosphate (dioctadecanoyl, n-C18:0) -> Phosphatidylglycerol (dioctadecanoyl, n-C18:0) + Phosphate in the periplasm. Phosphatidylglycerol phosphate phosphatase (periplasm, n-C18:0) (EC 3.1.3.27), no gene assigned.
- H2O + Phosphatidylglycerol (dioctadecanoyl, n-C18:0) -> 1-Acyl-sn-glycero-3-phosphoglycerol (n-C18:0) + H+ + Octadecanoate (n-C18:0) in the periplasm. Phospholipase A2 (phosphatidylglycerol, n-C18:0) (periplasm), no gene assigned.
- 1-Acyl-sn-glycero-3-phosphoglycerol (n-C18:0) + H2O -> Glycerophosphoglycerol + H+ + Octadecanoate (n-C18:0) in the periplasm. Lysophospholipase L1 (2-acylglycerophosphoglycerol, n-C18:0) (periplasm), no gene assigned.
- H2O + Phosphatidylglycerophosphate (dioctadec-11-enoyl, n-C18:1) -> Phosphatidylglycerol (dioctadec-11-enoyl, n-C18:1) + Phosphate in the periplasm. Phosphatidylglycerol phosphate phosphatase (periplasm, n-C18:1) (EC 3.1.3.27), no gene assigned.
- H2O + Phosphatidylglycerol (dioctadec-11-enoyl, n-C18:1) -> 1-Acyl-sn-glycero-3-phosphoglycerol (n-C18:1) + H+ + Octadecenoate (n-C18:1) in the periplasm. Phospholipase A2 (phosphatidylglycerol, n-C18:1) (periplasm), no gene assigned.
- 1-Acyl-sn-glycero-3-phosphoglycerol (n-C18:1) + H2O -> Glycerophosphoglycerol + H+ + Octadecenoate (n-C18:1) in the periplasm. Lysophospholipase L1 (2-acylglycerophosphoglycerol, n-C18:1) (periplasm), no gene assigned.
- H2O + Phosphatidylethanolamine (didodecanoyl, n-C12:0) -> 2-Acyl-sn-glycero-3-phosphoethanolamine (n-C12:0) + Dodecanoate (n-C12:0) + H+ in the periplasm. Phospholipase A1 (phosphatidylethanolamine, n-C12:0) (periplasm), no gene assigned.
- H2O + Phosphatidylethanolamine (ditetradecanoyl, n-C14:0) -> 2-Acyl-sn-glycero-3-phosphoethanolamine (n-C14:0) + H+ + Tetradecanoate (n-C14:0) in the periplasm. Phospholipase A1 (phosphatidylethanolamine, n-C14:0) (periplasm), no gene assigned.
- H2O + Phosphatidylethanolamine (ditetradec-7-enoyl, n-C14:1) -> 2-Acyl-sn-glycero-3-phosphoethanolamine (n-C14:1) + H+ + Tetradecenoate (n-C14:1) in the periplasm. Phospholipase A1 (phosphatidylethanolamine, n-C14:1) (periplasm), no gene assigned.
- H2O + Phosphatidylethanolamine (dihexadecanoyl, n-C16:0) -> 2-Acyl-sn-glycero-3-phosphoethanolamine (n-C16:0) + H+ + Hexadecanoate (n-C16:0) in the periplasm. Phospholipase A1 (phosphatidylethanolamine, n-C16:0) (periplasm) (EC 3.1.1.32), no gene assigned.
- H2O + Phosphatidylethanolamine (dihexadec-9enoyl, n-C16:1) -> 2-Acyl-sn-glycero-3-phosphoethanolamine (n-C16:1) + H+ + Hexadecenoate (n-C16:1) in the periplasm. Phospholipase A1 (phosphatidylethanolamine, n-C16:1) (periplasm), no gene assigned.
- H2O + Phosphatidylethanolamine (dioctadecanoyl, n-C18:0) -> 2-Acyl-sn-glycero-3-phosphoethanolamine (n-C18:0) + H+ + Octadecanoate (n-C18:0) in the periplasm. Phospholipase A1 (phosphatidylethanolamine, n-C18:0) (periplasm) (EC 3.1.1.32), no gene assigned.
- H2O + Phosphatidylethanolamine (dioctadec-11-enoyl, n-C18:1) -> 2-Acyl-sn-glycero-3-phosphoethanolamine (n-C18:1) + H+ + Octadecenoate (n-C18:1) in the periplasm. Phospholipase A1 (phosphatidylethanolamine, n-C18:1) (periplasm), no gene assigned.
- H2O + Phosphatidylglycerol (ditetradecanoyl, n-C14:0) -> 1-Acyl-sn-glycero-3-phosphoglycerol (n-C14:0) + H+ + Tetradecanoate (n-C14:0) in the periplasm. Phospholipase A2 (phosphatidylglycerol, n-C14:0) (periplasm), no gene assigned.
- 1-Acyl-sn-glycero-3-phosphoglycerol (n-C14:0) + H2O -> Glycerophosphoglycerol + H+ + Tetradecanoate (n-C14:0) in the periplasm. Lysophospholipase L1 (2-acylglycerophosphoglycerol, n-C14:0) (periplasm), no gene assigned.
- 5 H+ + 3 NADH + Sulfite -> 3 H2O + Hydrogen sulfide + 3 NAD+ in the cytosol. Sulfite reductase, no gene assigned.
- CDP-1,2-ditetradec-7-enoylglycerol + H2O -> CMP + 2 H+ + 1,2-ditetradec-7-enoyl-sn-glycerol 3-phosphate in the cytosol. CDP-Diacylglycerol pyrophostatase (n-C14:1) (EC 3.6.1.26), no gene assigned.
- CTP + H+ + 1,2-ditetradec-7-enoyl-sn-glycerol 3-phosphate -> CDP-1,2-ditetradec-7-enoylglycerol + Diphosphate in the cytosol. CDP-diacylglycerol synthetase (n-C14:1) (EC 2.7.7.41), encoded by WP_027120510.1.

Subsystem: Glycerophospholipid metabolism